# RNA processing > organelle machinery > pre-mRNA splicing > mitochondrial RNA splicing > splicing factor (SLO3)

Organism: Brassica napus
Source: MapMan bin assignment (PLAZA 5.0)

Genes assigned to this bin (2):
- A09p53410
- C08p36220

Identifier: 16.11.4.2.6
Parent bin: RNA processing > organelle machinery > pre-mRNA splicing > mitochondrial RNA splicing
